Organism: Ectopseudomonas guguanensis. Proteins placed by automatic annotation (unreviewed entries).

Sub-pathway: FAD from FMN
Step 1 of 1: FAD synthase (EC 2.7.7.2); riboflavin kinase (EC 2.7.1.26). Genes: SAMN05216213_102103 (A0A1H0MIW1)
  FMN + ATP + H(+) = FAD + diphosphate [RHEA:17237]
  riboflavin + ATP = FMN + ADP + H(+) [RHEA:14357]

Pathway: FAD biosynthesis (cofactor biosynthesis) in Ectopseudomonas guguanensis.
